L-lysine degradation IV in Paragemmobacter aquarius
Subsystem of Gemmobacter-aquarius (paromita98/RECONSTRUCTION-OF-GENOME-SCALE-METABOLIC-MODEL), a genome-scale metabolic model of Paragemmobacter aquarius. It holds 5 reactions and 12 genes.

- O2 + L-Lysine => H2O + CO2 + 5-Aminopentanamide in the cytosol. L-Lysine:oxygen 2-oxidoreductase (decarboxylating) (EC 1.13.12.2), no gene assigned.
- H2O + 5-Aminopentanamide => NH3 + 5-Aminopentanoate in the cytosol. 5-Aminopentanamide amidohydrolase (EC 3.5.1.30), no gene assigned.
- 2-Oxoglutarate + 5-Aminopentanoate <=> L-Glutamate + 5-Oxopentanoate in the cytosol. 5-Aminopentanoate:2-oxoglutarate aminotransferase (EC 2.6.1.48), encoded by NZ_CP028918_1_2462265_2463521.
- H2O + NAD + 5-Oxopentanoate <=> 2 H+ + NADH + Glutarate in the cytosol. glutarate-semialdehyde:NAD+ oxidoreductase (EC 1.2.1.20), encoded by NZ_CP028918_1_1433937_1432510 or NZ_CP028918_1_2025746_2024340 or NZ_CP028918_1_2453760_2452339 or NZ_CP028918_1_2854631_2855980 or NZ_CP028918_1_3376311_3377729 or NZ_CP028918_1_498095_499534 or NZ_CP028918_1_542245_540866 or NZ_CP028918_1_722600_724018.
- Succinyl-CoA + Meglutol <=> Succinate + HMG-CoA in the cytosol. succinyl-CoA:3-hydroxy-3-methylglutarate CoA-transferase (EC 2.8.3.13), encoded by NZ_CP028918_1_1816368_1817513 or NZ_CP028918_1_2811745_2810624 or NZ_CP028918_1_29554_30657.